Organism: Capsella grandiflora
Source: PlantRegMap
Method: promoter motif matches that lie in conserved elements or pass the FunTFBS conservation filter

Targets with a functional binding site (FunTFBS) (226):
Cagra.0026s0048, Cagra.0050s0043, Cagra.0062s0040, Cagra.0062s0041, Cagra.0068s0004, Cagra.0077s0008, Cagra.0084s0004, Cagra.0084s0005, Cagra.0084s0047, Cagra.0084s0075, Cagra.0084s0076, Cagra.0096s0033, Cagra.0096s0050, Cagra.0096s0068, Cagra.0096s0073, Cagra.0114s0051, Cagra.0133s0099, Cagra.0154s0039, Cagra.0179s0004, Cagra.0218s0006, Cagra.0228s0036, Cagra.0239s0074, Cagra.0248s0014, Cagra.0248s0044, Cagra.0248s0112,
Cagra.0255s0035, Cagra.0255s0042, Cagra.0265s0003, Cagra.0301s0043, Cagra.0301s0088, Cagra.0301s0112, Cagra.0381s0001, Cagra.0402s0053, Cagra.0430s0016, Cagra.0430s0041, Cagra.0434s0066, Cagra.0448s0004, Cagra.0448s0012, Cagra.0448s0013, Cagra.0487s0021, Cagra.0534s0021, Cagra.0537s0027, Cagra.0542s0041, Cagra.0542s0058, Cagra.0566s0014, Cagra.0566s0022, Cagra.0567s0025, Cagra.0568s0162, Cagra.0568s0222, Cagra.0570s0046,
Cagra.0608s0012, Cagra.0612s0051, Cagra.0664s0036, Cagra.0666s0022, Cagra.0666s0034, Cagra.0666s0041, Cagra.0686s0006, Cagra.0701s0012, Cagra.0701s0013, Cagra.0736s0031, Cagra.0753s0032, Cagra.0799s0102, Cagra.0807s0001, Cagra.0834s0050, Cagra.0834s0052, Cagra.0914s0014, Cagra.0914s0018, Cagra.0917s0021, Cagra.0917s0024, Cagra.0917s0039, Cagra.0917s0057, Cagra.0917s0058, Cagra.0925s0015, Cagra.0925s0052, Cagra.0926s0024,
Cagra.0932s0005, Cagra.0946s0037, Cagra.1013s0010, Cagra.1013s0021, Cagra.1013s0051, Cagra.10304s0006, Cagra.10304s0007, Cagra.1078s0009, Cagra.10840s0013, Cagra.1085s0004, Cagra.1085s0035, Cagra.10862s0001, Cagra.1110s0014, Cagra.1111s0028, Cagra.1125s0005, Cagra.11315s0002, Cagra.1136s0002, Cagra.1136s0003, Cagra.1148s0009, Cagra.11546s0003, Cagra.1189s0012, Cagra.1189s0013, Cagra.1201s0003, Cagra.1209s0012, Cagra.1225s0109,
Cagra.1232s0007, Cagra.1262s0035, Cagra.1300s0009, Cagra.1317s0048, Cagra.1336s0004, Cagra.13389s0019, Cagra.1390s0026, Cagra.1504s0030, Cagra.1508s0039, Cagra.15822s0014, Cagra.1595s0023, Cagra.1618s0014, Cagra.1629s0090, Cagra.1629s0091, Cagra.1642s0051, Cagra.1655s0003, Cagra.1655s0018, Cagra.1655s0030, Cagra.1655s0046, Cagra.1655s0047, Cagra.1671s0260, Cagra.1671s0350, Cagra.1725s0093, Cagra.1772s0019, Cagra.1777s0020,
Cagra.1777s0021, Cagra.1841s0001, Cagra.18459s0005, Cagra.1876s0010, Cagra.18779s0001, Cagra.1889s0022, Cagra.1891s0017, Cagra.1917s0004, Cagra.1957s0009, Cagra.1957s0010, Cagra.1968s0027, Cagra.1968s0053, Cagra.1968s0122, Cagra.2117s0001, Cagra.2129s0011, Cagra.2129s0015, Cagra.2175s0005, Cagra.2175s0021, Cagra.2179s0024, Cagra.2235s0017, Cagra.2235s0018, Cagra.2240s0053, Cagra.2257s0003, Cagra.22718s0004, Cagra.2337s0004,
Cagra.2420s0016, Cagra.2453s0003, Cagra.2515s0011, Cagra.2515s0028, Cagra.2552s0015, Cagra.2552s0016, Cagra.25917s0014, Cagra.2692s0015, Cagra.2870s0001, Cagra.2961s0035, Cagra.2991s0059, Cagra.3126s0002, Cagra.3132s0010, Cagra.3132s0011, Cagra.3166s0068, Cagra.3356s0053, Cagra.3356s0076, Cagra.3356s0077, Cagra.3356s0088, Cagra.3434s0001, Cagra.3489s0001, Cagra.3501s0005, Cagra.3527s0066, Cagra.3694s0005, Cagra.3807s0017,
Cagra.3807s0061, Cagra.3823s0019, Cagra.3823s0020, Cagra.3954s0024, Cagra.4003s0036, Cagra.4031s0016, Cagra.4082s0032, Cagra.4091s0014, Cagra.4111s0008, Cagra.4153s0010, Cagra.4153s0017, Cagra.4170s0002, Cagra.4190s0006, Cagra.4395s0047, Cagra.4399s0020, Cagra.4491s0007, Cagra.4497s0008, Cagra.4909s0008, Cagra.5070s0013, Cagra.5224s0005, Cagra.5249s0001, Cagra.5414s0032, Cagra.5414s0034, Cagra.5416s0002, Cagra.5478s0006,
Cagra.5494s0012, Cagra.5641s0007, Cagra.5650s0004, Cagra.6011s0017, Cagra.6254s0001, Cagra.6254s0002, Cagra.6296s0003, Cagra.6307s0006, Cagra.6307s0008, Cagra.6594s0009, Cagra.6745s0002, Cagra.6767s0001, Cagra.6943s0001, Cagra.7127s0006, Cagra.7393s0005, Cagra.7393s0013, Cagra.7526s0027, Cagra.7865s0008, Cagra.8287s0006, Cagra.8367s0004, Cagra.8477s0004, Cagra.8563s0004, Cagra.8966s0003, Cagra.9490s0001, Cagra.9536s0003,
Cagra.9536s0005

Targets with a motif in a conserved element (390):
Cagra.0612s0021 Cagra.2961s0037 Cagra.4290s0015 Cagra.0147s0050 Cagra.0179s0012 Cagra.0050s0125 Cagra.0922s0007 Cagra.1264s0009 Cagra.4395s0101 Cagra.0824s0044 Cagra.0050s0082 Cagra.0228s0051 Cagra.0666s0038 Cagra.6845s0019 Cagra.0884s0007 Cagra.0612s0064 Cagra.6011s0025 Cagra.2236s0040 Cagra.1968s0137 Cagra.4456s0015 Cagra.0562s0009 Cagra.5742s0014 Cagra.1148s0017 Cagra.4395s0014 Cagra.5414s0020
Cagra.2197s0016 Cagra.1670s0024 Cagra.1891s0020 Cagra.1636s0001 Cagra.1504s0002 Cagra.1618s0008 Cagra.19062s0002 Cagra.0666s0030 Cagra.1317s0023 Cagra.23907s0004 Cagra.0844s0045 Cagra.0255s0029 Cagra.5742s0021 Cagra.0605s0110 Cagra.0483s0066 Cagra.0483s0026 Cagra.0026s0054 Cagra.3217s0015 Cagra.5647s0005 Cagra.2925s0039 Cagra.1917s0014 Cagra.1671s0378 Cagra.2098s0066 Cagra.0917s0085 Cagra.7094s0011
Cagra.16943s0001 Cagra.1671s0136 Cagra.12076s0008 Cagra.4082s0006 Cagra.2848s0047 Cagra.1714s0014 Cagra.4610s0001 Cagra.1681s0007 Cagra.3132s0013 Cagra.1961s0065 Cagra.1961s0012 Cagra.2281s0011 Cagra.0133s0014 Cagra.1642s0012 Cagra.2471s0020 Cagra.8967s0003 Cagra.1961s0087 Cagra.13025s0011 Cagra.0568s0201 Cagra.1629s0021 Cagra.1383s0054 Cagra.4395s0167 Cagra.1262s0003 Cagra.0686s0035 Cagra.0448s0047
Cagra.2236s0005 Cagra.1443s0013 Cagra.0430s0059 Cagra.2179s0006 Cagra.4395s0133 Cagra.1968s0038 Cagra.5954s0020 Cagra.2238s0040 Cagra.2236s0006 Cagra.0007s0036 Cagra.1365s0113 Cagra.6845s0006 Cagra.0635s0038 Cagra.2848s0088 Cagra.0228s0002 Cagra.4396s0035 Cagra.1655s0044 Cagra.0050s0030 Cagra.9070s0001 Cagra.1508s0119 Cagra.6211s0001 Cagra.0605s0006 Cagra.0083s0014 Cagra.0926s0030 Cagra.1995s0008
Cagra.3641s0006 Cagra.3166s0004 Cagra.0086s0061 Cagra.1671s0217 Cagra.2849s0007 Cagra.1671s0409 Cagra.1013s0032 Cagra.6942s0006 Cagra.1262s0024 Cagra.4399s0012 Cagra.5641s0061 Cagra.13025s0012 Cagra.23502s0004 Cagra.1629s0022 Cagra.16136s0001 Cagra.1504s0041 Cagra.1968s0096 Cagra.1078s0004 Cagra.11254s0002 Cagra.15822s0013 Cagra.15036s0009 Cagra.0050s0008 Cagra.1535s0019 Cagra.0084s0081 Cagra.4003s0048
Cagra.0645s0025 Cagra.2961s0009 Cagra.1561s0060 Cagra.0003s0030 Cagra.0628s0005 Cagra.0922s0010 Cagra.0050s0015 Cagra.0612s0013 Cagra.0487s0015 Cagra.0050s0014 Cagra.2489s0001 Cagra.5588s0003 Cagra.0645s0026 Cagra.0799s0094 Cagra.4063s0004 Cagra.2428s0004 Cagra.1255s0007 Cagra.12385s0012 Cagra.0897s0006 Cagra.0568s0199 Cagra.17309s0001 Cagra.4909s0041 Cagra.0277s0001 Cagra.0666s0039 Cagra.2238s0055
Cagra.4396s0027 Cagra.1696s0027 Cagra.2515s0049 Cagra.0402s0011 Cagra.2625s0026 Cagra.2117s0047 Cagra.1317s0058 Cagra.0248s0070 Cagra.14108s0003 Cagra.7254s0014 Cagra.0894s0012 Cagra.0402s0079 Cagra.2991s0034 Cagra.3501s0013 Cagra.1961s0095 Cagra.0666s0040 Cagra.0004s0004 Cagra.7094s0024 Cagra.13768s0013 Cagra.8996s0003 Cagra.5133s0002 Cagra.0277s0012 Cagra.0026s0058 Cagra.15158s0002 Cagra.2238s0064
Cagra.3166s0012 Cagra.0834s0049 Cagra.0631s0007 Cagra.1365s0050 Cagra.1202s0001 Cagra.3346s0028 Cagra.3126s0019 Cagra.0542s0031 Cagra.2584s0012 Cagra.1508s0158 Cagra.1398s0033 Cagra.0050s0124 Cagra.2145s0005 Cagra.2240s0021 Cagra.1670s0008 Cagra.1562s0034 Cagra.0133s0003 Cagra.2460s0032 Cagra.2552s0002 Cagra.3126s0001 Cagra.2252s0016 Cagra.4138s0038 Cagra.1642s0025 Cagra.1226s0060 Cagra.0891s0083
Cagra.0239s0024 Cagra.6942s0035 Cagra.8085s0007 Cagra.0542s0061 Cagra.0096s0066 Cagra.0716s0071 Cagra.1317s0057 Cagra.1043s0022 Cagra.23502s0005 Cagra.3519s0030 Cagra.19062s0001 Cagra.1671s0098 Cagra.1850s0015 Cagra.0824s0045 Cagra.1378s0012 Cagra.2238s0089 Cagra.2238s0051 Cagra.5588s0014 Cagra.2306s0018 Cagra.1707s0015 Cagra.1535s0020 Cagra.3745s0018 Cagra.8563s0001 Cagra.1336s0023 Cagra.2848s0040
Cagra.3166s0053 Cagra.3501s0006 Cagra.3467s0003 Cagra.0998s0016 Cagra.1361s0046 Cagra.0380s0065 Cagra.0402s0080 Cagra.0666s0029 Cagra.3807s0052 Cagra.0487s0016 Cagra.0062s0030 Cagra.0084s0028 Cagra.3542s0015 Cagra.0007s0053 Cagra.5588s0013 Cagra.2098s0008 Cagra.0342s0043 Cagra.6943s0025 Cagra.3418s0002 Cagra.4082s0015 Cagra.5249s0007 Cagra.0664s0026 Cagra.0255s0008 Cagra.4399s0011 Cagra.0925s0061
Cagra.4003s0042 Cagra.0562s0039 Cagra.0605s0091 Cagra.3807s0027 Cagra.0005s0004 Cagra.0096s0008 Cagra.2515s0074 Cagra.1508s0132 Cagra.0686s0021 Cagra.1078s0005 Cagra.6254s0017 Cagra.2481s0007 Cagra.0909s0005 Cagra.0787s0016 Cagra.0993s0036 Cagra.5017s0013 Cagra.1194s0020 Cagra.2799s0004 Cagra.6369s0008 Cagra.0578s0044 Cagra.17927s0005 Cagra.0568s0156 Cagra.0568s0076 Cagra.1317s0022 Cagra.10834s0001
Cagra.0612s0059 Cagra.0596s0038 Cagra.0448s0048 Cagra.4306s0010 Cagra.5641s0009 Cagra.0316s0012 Cagra.4031s0035 Cagra.1361s0007 Cagra.4553s0012 Cagra.1427s0011 Cagra.5742s0015 Cagra.2481s0004 Cagra.2761s0007 Cagra.1268s0052 Cagra.1968s0012 Cagra.4395s0018 Cagra.0993s0019 Cagra.0301s0107 Cagra.1968s0068 Cagra.0824s0079 Cagra.1696s0039 Cagra.4845s0002 Cagra.3517s0058 Cagra.0664s0069 Cagra.6942s0028
Cagra.0083s0013 Cagra.6942s0013 Cagra.5641s0021 Cagra.1508s0029 Cagra.1393s0003 Cagra.2519s0024 Cagra.1960s0006 Cagra.9217s0005 Cagra.0380s0030 Cagra.0248s0016 Cagra.23907s0013 Cagra.0248s0113 Cagra.15487s0004 Cagra.0483s0025 Cagra.1681s0006 Cagra.1671s0282 Cagra.5641s0008 Cagra.1671s0216 Cagra.0487s0019 Cagra.7974s0014 Cagra.0342s0034 Cagra.0612s0022 Cagra.0050s0138 Cagra.1305s0026 Cagra.3373s0008
Cagra.0334s0007 Cagra.0483s0071 Cagra.0531s0012 Cagra.13389s0011 Cagra.20869s0007 Cagra.0736s0024 Cagra.0839s0009 Cagra.6594s0013 Cagra.3527s0004 Cagra.0342s0036 Cagra.0430s0058 Cagra.0342s0044 Cagra.0612s0097 Cagra.1968s0126 Cagra.4396s0044 Cagra.4093s0003 Cagra.3517s0049 Cagra.2117s0008 Cagra.1961s0001 Cagra.0701s0025 Cagra.2238s0090 Cagra.0635s0032 Cagra.0154s0036 Cagra.5414s0048 Cagra.2240s0022
Cagra.4395s0106 Cagra.9568s0007 Cagra.1226s0094 Cagra.0114s0070 Cagra.2515s0048 Cagra.2026s0018 Cagra.8004s0002 Cagra.0612s0087 Cagra.1838s0046 Cagra.0716s0013 Cagra.4396s0052 Cagra.2007s0018 Cagra.2097s0026 Cagra.24049s0004 Cagra.2186s0001 Cagra.4849s0008 Cagra.12076s0007 Cagra.0664s0053 Cagra.3501s0034 Cagra.13389s0010 Cagra.18315s0007 Cagra.2374s0052 Cagra.2238s0107 Cagra.0926s0019 Cagra.5414s0038
Cagra.6197s0009 Cagra.2350s0098 Cagra.2238s0092 Cagra.18121s0006 Cagra.2179s0048 Cagra.0686s0029 Cagra.1671s0104 Cagra.0404s0010 Cagra.0891s0084 Cagra.0824s0117 Cagra.0568s0136 Cagra.1681s0048 Cagra.5950s0001 Cagra.0050s0016 Cagra.1744s0026

Regulon: Cagra.2171s0014 targets
